Organism: Amborella trichopoda
Source: MapMan bin assignment (PLAZA 5.0)

Precursor Z (2):
ATR0605G327, ATR0602G026

Molybdopterin (4):
ATR1128G016, ATR0626G326, ATR0757G218, ATR1089G014

Ion insertion (1):
ATR0215G007

Modification (1):
ATR0763G170

MapMan bin: Coenzyme metabolism > molybdenum cofactor biosynthesis
Identifier: 7.1
Parent bin: Coenzyme metabolism
Child terms with annotated genes: Coenzyme metabolism > molybdenum cofactor biosynthesis > precursor Z biosynthesis (2); Coenzyme metabolism > molybdenum cofactor biosynthesis > molybdopterin biosynthesis (4); Coenzyme metabolism > molybdenum cofactor biosynthesis > molybdenum ion insertion (1); Coenzyme metabolism > molybdenum cofactor biosynthesis > modification (1)
